Organism: Zea mays
Source: MapMan bin assignment (MapMan store resource 537)

Genes assigned to this bin (1):
- LOC100285960 (DNA repair helicase UVH6)

MapMan bin: DNA damage response > nucleotide excision repair (NER) > multi-functional TFIIh complex > core module > subunit XPD
Identifier: 14.6.3.2.1
Parent bin: DNA damage response > nucleotide excision repair (NER) > multi-functional TFIIh complex > core module
